Putrescine biosynthesis via agmatine pathway in Photorhabdus luminescens

Class: Amine and polyamine biosynthesis. Proteins placed by automatic annotation (unreviewed entries).

Sub-pathway: putrescine from agmatine
Step 1 of 1: agmatinase (EC 3.5.3.11). Genes: speB (SAMN02982990_00624, A0A1G5PYV3)
  agmatine + H2O = urea + putrescine [RHEA:13929]
